Toll-like receptor signaling pathway - Drosophila hydei
KEGG pathway dhe04620
Organism: Drosophila hydei (Eukaryotes > Animals > Insects > Diptera)
The steps and any description are KEGG's general ones. This genome's genes are matched to them by orthology.
Class: Organismal Systems > Immune system

Interactions and regulation (reference wiring, genes placed by orthology)
Key: -> activation, -| inhibition, => induced expression, =| repressed expression, --- binding, -+- dissociation, ..> indirect effect, -/- lost interaction, ... state change.
RhoL group (RhoL, Rac1, Rac2, Mtl) -> Pi3K92E/Pi3K21B
Pi3K92E/Pi3K21B -> Akt (indirect effect)
Akt -> Rel (indirect effect)
Myd88 -> 111595133 [FADD]/111595134 [FADD]; the complex of pll + tub
111595133 [FADD]/111595134 [FADD] -> 111592986 [CASP8]
the complex of pll + tub -> Traf6
Traf6 -> Tak1 group (Tak1, 111593773 [MAP3K7], 111595678 [MAP3K7], 111601711 [MAP3K7], 111601887 [MAP3K7], 115482858 [MAP3K7])
Tak1 group -> IKKbeta; lic; Mkk4/hep (phosphorylation)
IKKbeta phosphorylates cact
cact -| Rel
Mkk4/hep phosphorylates bsk
bsk phosphorylates 111593729 [JUN]/115483446 [JUN]
lic phosphorylates p38b/111596502 [P38]
p38b/111596502 [P38] -> 111593729 [JUN]/115483446 [JUN]
Myd88 -> Traf6
IKKbeta -> Rel
Traf6 -> Tak1 group
Dsor1 phosphorylates rl
rl -> 111593729 [JUN]/115483446 [JUN]
Myd88 -> pll
Traf-like -> IKKepsilon
tub --- Traf6
tub -> pll (phosphorylation)

Genes
RhoL (111593323): ras-like GTP-binding protein RhoL isoform X1 [K04392]
Rac1 (111595393): ras-related protein Rac1 [K04392]
Rac2 (111602902): ras-related protein Rac2 [K04392]
Mtl (111603496): ras-related C3 botulinum toxin substrate 1 [K04392]
Pi3K92E (111600712): phosphatidylinositol 4,5-bisphosphate 3-kinase catalytic subunit delta isoform [K00922; EC 2.7.1.153]
Pi3K21B (111602464): phosphatidylinositol 3-kinase regulatory subunit gamma [K02649]
Akt (111604635): RAC serine/threonine-protein kinase [K04456; EC 2.7.11.1]
Myd88 (111593904): myeloid differentiation primary response protein MyD88 [K04729]
111595133: fas-associated death domain protein-like [K02373]
111595134: fas-associated death domain protein-like [K02373]
111592986: caspase-8 [K04398; EC 3.4.22.61]
tub (111602009): protein Tube [K04733; EC 2.7.11.1]
pll (111597872): serine/threonine-protein kinase pelle [K04730; EC 2.7.11.1]
Traf6 (111594992): TNF receptor-associated factor 6 [K03175; EC 2.3.2.27]
Tab2 (111594609): LOW QUALITY PROTEIN: AF4/FMR2 family member 4 [K04404]
Tak1 (111593077): mitogen-activated protein kinase kinase kinase 7 [K04427; EC 2.7.11.25]
111593773: mitogen-activated protein kinase kinase kinase 7-like [K04427; EC 2.7.11.25]
111595678: mitogen-activated protein kinase kinase kinase 7-like [K04427; EC 2.7.11.25]
111601711: putative mitogen-activated protein kinase kinase kinase 7-like [K04427; EC 2.7.11.25]
111601887: mitogen-activated protein kinase kinase kinase 7-like [K04427; EC 2.7.11.25]
115482858: tyrosine-protein kinase JAK2-like [K04427; EC 2.7.11.25]
IKKbeta (111604649): inhibitor of nuclear factor kappa-B kinase subunit beta [K07209; EC 2.7.11.10]
cact (111602535): NF-kappa-B inhibitor cactus [K04734]
Rel (111604788): nuclear factor NF-kappa-B p110 subunit [K02580]
Dsor1 (111598354): dual specificity mitogen-activated protein kinase kinase dSOR1 isoform X1 [K04368; EC 2.7.12.2]
rl (111594679): mitogen-activated protein kinase ERK-A [K04371; EC 2.7.11.24]
lic (111593410): dual specificity mitogen-activated protein kinase kinase 6 [K04432; EC 2.7.12.2]
Mkk4 (111604816): dual specificity mitogen-activated protein kinase kinase 4 [K04430; EC 2.7.12.2]
hep (111593442): dual specificity mitogen-activated protein kinase kinase hemipterous [K04431; EC 2.7.12.2]
p38b (111594644): mitogen-activated protein kinase p38b [K04441; EC 2.7.11.24]
111596502: mitogen-activated protein kinase p38a-like [K04441; EC 2.7.11.24]
bsk (111603998): stress-activated protein kinase JNK [K04440; EC 2.7.11.24]
111593729: transcription factor AP-1 [K04448]
115483446: transcription factor AP-1-like [K04448]
IKKepsilon (111594743): serine/threonine-protein kinase TBK1 isoform X1 [K05410; EC 2.7.11.10]
Traf-like (111594071): TNF receptor-associated factor 3 [K03174]
